Subunit: PARP1
Organism: Homo sapiens

Predicted complexes listed under this subunit:
- BANF1, ATE1, PARP1 [hu.MAP]
- PARP1, APEX1, YARS1 [hu.MAP2]
- MYO1C, PARP1, PDS5A, DDX21 [Havugimana2012]